L-proline biosynthesis in Thiospirochaeta perfilievii

Class: Amino-acid biosynthesis. Proteins placed by automatic annotation (unreviewed entries).

Sub-pathway: L-glutamate 5-semialdehyde from L-glutamate
Step 1 of 2: glutamate 5-kinase (EC 2.7.2.11). Genes: proB (EW093_12550, A0A5C1QER8)
  L-glutamate + ATP = L-glutamyl 5-phosphate + ADP [RHEA:14877]
Step 2 of 2: glutamate-5-semialdehyde dehydrogenase (EC 1.2.1.41). Genes: proA (EW093_12545, A0A5C1QDR6)
  L-glutamate 5-semialdehyde + phosphate + NADP(+) = L-glutamyl 5-phosphate + NADPH + H(+) [RHEA:19541]

Sub-pathway: L-proline from L-glutamate 5-semialdehyde
Step 1 of 1: pyrroline-5-carboxylate reductase (EC 1.5.1.2). Genes: proC (EW093_12540, A0A5C1QDP9)
  L-proline + NAD(+) = (S)-1-pyrroline-5-carboxylate + NADH + 2 H(+) [RHEA:14105]
  L-proline + NADP(+) = (S)-1-pyrroline-5-carboxylate + NADPH + 2 H(+) [RHEA:14109]
